Organism: Natrarchaeobaculum sulfurireducens. Proteins placed by automatic annotation (unreviewed entries).

Sub-pathway: 1,4-dihydroxy-2-naphthoate from chorismate
Step 2 of 7: 2-succinyl-5-enolpyruvyl-6-hydroxy-3-cyclohexene-1-carboxylic-acid synthase (EC 2.2.1.9). Genes: menD (AArcMg_1875, A0A346PQT7)
  isochorismate + 2-oxoglutarate + H(+) = 5-enolpyruvoyl-6-hydroxy-2-succinyl-cyclohex-3-ene-1-carboxylate + CO2 [RHEA:25593]
Step 4 of 7: o-succinylbenzoate synthase (EC 4.2.1.113). Genes: menC (AArcMg_1870, A0A346PF39)
  (1R,6R)-6-hydroxy-2-succinyl-cyclohexa-2,4-diene-1-carboxylate = 2-succinylbenzoate + H2O [RHEA:10196]
Step 6 of 7: 1,4-dihydroxy-2-naphthoyl-CoA synthase (EC 4.1.3.36). Genes: menB (AArcMg_1872, A0A346PQT4)
  2-succinylbenzoyl-CoA + H(+) = 1,4-dihydroxy-2-naphthoyl-CoA + H2O [RHEA:26562]

Pathway: 1,4-dihydroxy-2-naphthoate biosynthesis (quinol/quinone metabolism) in Natrarchaeobaculum sulfurireducens.
